Pathway: Phenylalanine, tyrosine and tryptophan biosynthesis - Pseudomonas abietaniphila
KEGG pathway pabn00400
Organism: Pseudomonas abietaniphila (Prokaryotes > Bacteria > other Gammaproteobacteria > Pseudomonas)
Projected from a reference pathway through KEGG orthologs, so not all of it need apply to this organism.
Only part of this genome's gene assignments is listed here.
Class: Metabolism > Amino acid metabolism

## Reactions
- 2-Dehydro-3-deoxy-D-arabino-heptonate 7-phosphate => 3-Dehydroquinate. 2-Dehydro-3-deoxy-D-arabino-heptonate 7-phosphate <=> 3-Dehydroquinate + Orthophosphate (R03083, EC 4.2.3.4). Catalysed by 3-dehydroquinate synthase: aroB (ABDX87_16030).
- 3-Dehydroquinate <=> 3-Dehydroshikimate. 3-Dehydroquinate <=> 3-Dehydroshikimate + H2O (R03084, EC 4.2.1.10). Catalysed by 3-dehydroquinate dehydratase II: aroQ (ABDX87_17005).
- Chorismate => Anthranilate. Chorismate + Ammonia <=> Anthranilate + Pyruvate + H2O (R00985, EC 4.1.3.27). Catalysed by anthranilate synthase component I: trpE (ABDX87_11455).
- Chorismate => Anthranilate. Chorismate + L-Glutamine <=> Anthranilate + Pyruvate + L-Glutamate (R00986, EC 4.1.3.27). Catalysed by anthranilate synthase component I: trpE.
- Chorismate <=> Prephenate (R01715, EC 5.4.99.5). Catalysed by chorismate mutase / prephenate dehydratase: pheA (ABDX87_06305).
- Prephenate => Phenylpyruvate. Prephenate <=> Phenylpyruvate + H2O + CO2 (R01373, EC 4.2.1.51). Catalysed by chorismate mutase / prephenate dehydratase: pheA.
- Phenylpyruvate <=> L-Phenylalanine. L-Phenylalanine + 2-Oxoglutarate <=> Phenylpyruvate + L-Glutamate (R00694, EC 2.6.1.9). Catalysed by histidinol-phosphate aminotransferase: hisC (ABDX87_06300), hisC (ABDX87_08835).
- 3-(4-Hydroxyphenyl)pyruvate <=> L-Tyrosine. L-Tyrosine + 2-Oxoglutarate <=> 3-(4-Hydroxyphenyl)pyruvate + L-Glutamate (R00734, EC 2.6.1.9). Catalysed by histidinol-phosphate aminotransferase: hisC.
- L-Arogenate => L-Phenylalanine. L-Arogenate <=> L-Phenylalanine + H2O + CO2 (R00691, EC 4.2.1.51). Catalysed by chorismate mutase / prephenate dehydratase: pheA.
- 3-Dehydroshikimate => 3,4-Dihydroxybenzoate. 3-Dehydroshikimate <=> 3,4-Dihydroxybenzoate + H2O (R01627, EC 4.2.1.118). Catalysed by 3-dehydroshikimate dehydratase: quiC (ABDX87_00435).
